L-phenylalanine biosynthesis in Fluviibacter phosphoraccumulans

Class: Amino-acid biosynthesis. Proteins placed by automatic annotation (unreviewed entries).

Sub-pathway: phenylpyruvate from prephenate
Step 1 of 1: prephenate dehydratase (EC 4.2.1.51); chorismate mutase (EC 5.4.99.5). Genes: pheA (ICHIAU1_22750, A0A7R6QYU6)
  prephenate + H(+) = 3-phenylpyruvate + CO2 + H2O [RHEA:21648]
  chorismate = prephenate [RHEA:13897]
